Cysteine biosynthesis in Rhodobiaceae bacterium SMS8

Genome GCA_003330885.1 (Alphaproteobacteria); 6 of 8 orthologous groups present.

- CysN, Sulfate adenylyltransferase large subunit (COG2895; EC 2.7.7.4): RHODOSMS8_01055 (AWZ00604.1, 554 aa), RHODOSMS8_02759 (AWZ02274.1, 636 aa)
  sulfate + ATP + H(+) = adenosine 5'-phosphosulfate + diphosphate
- CysC, Adenylylsulfate kinase (COG0529; EC 2.7.1.25): RHODOSMS8_01055 (AWZ00604.1, 554 aa), RHODOSMS8_02759 (AWZ02274.1, 636 aa)
  adenosine 5'-phosphosulfate + ATP = 3'-phosphoadenylyl sulfate + ADP + H(+)
- CysH, Phosphoadenylyl sulfate (PAPS) reductase (COG0175; EC 1.8.4.8): RHODOSMS8_01378 (AWZ00918.1, 267 aa), RHODOSMS8_02760 (AWZ02275.1, 300 aa)
  [thioredoxin]-disulfide + sulfite + adenosine 3',5'-bisphosphate + 2 H(+) = [thioredoxin]-dithiol + 3'-phosphoadenylyl sulfate
- CysI, Sulfite reductase beta subunit (hemoprotein) (COG0155; EC 1.8.1.2): RHODOSMS8_00482 (AWZ00036.1, 552 aa)
  hydrogen sulfide + 3 NADP(+) + 3 H2O = sulfite + 3 NADPH + 4 H(+)
- CysE, Serine acetyltransferase (COG1045; EC 2.3.1.30): RHODOSMS8_00381 (AWY99934.1, 192 aa), RHODOSMS8_01551 (AWZ01087.1, 275 aa)
  L-serine + acetyl-CoA = O-acetyl-L-serine + CoA
- CysK, Cysteine synthase (COG0031; EC 2.5.1.47): RHODOSMS8_01130 (AWZ00676.1, 332 aa), RHODOSMS8_03236 (AWZ02746.1, 320 aa)
  O-acetyl-L-serine + hydrogen sulfide = L-cysteine + acetate
Not found in this genome: MET3 (COG2046), CysJ (COG0369)
